Organism: Rufibacter hautae. Proteins placed by automatic annotation (unreviewed entries).

Sub-pathway: FAD from FMN
Step 1 of 1: FAD synthase (EC 2.7.7.2); riboflavin kinase (EC 2.7.1.26). Genes: FOA19_15040 (A0A5B6TH09)
  FMN + ATP + H(+) = FAD + diphosphate [RHEA:17237]
  riboflavin + ATP = FMN + ADP + H(+) [RHEA:14357]

Pathway: FAD biosynthesis (cofactor biosynthesis) in Rufibacter hautae.
